RHO GTPases activate IQGAPs

Organism: Gallus gallus
Source: Reactome R-GGA-5626467

Inferred computationally, by protein orthology, from the curated human pathway; names of forms and residue numbers follow that pathway's proteins.

Part of: RHO GTPase Effectors

PMID: 9368021, 8798539, 8756646, 22182509, 17244649, 21730051, 11948177, 9199170

Steps in order:

(1) GTP-bound RAC1 and CDC42 bind IQGAPs
Inputs: IQGAP [cytosol] + Active RAC1/CDC42 [plasma membrane]
Outputs: RAC1,CDC42:GTP:IQGAPs [plasma membrane]
Where:
  IQGAP = any of IQGAP1 dimer, IQGAP2 dimer, IQGAP3 dimer
  IQGAP1 dimer = complex of 2 IQGAP1
  IQGAP2 dimer = complex of 2 IQGAP2
  IQGAP3 dimer = complex of 2 IQGAP3
  Active RAC1/CDC42 = any of CDC42:GTP, RAC1:GTP
  CDC42:GTP = complex of GTP, CDC42
  RAC1:GTP = complex of GTP, RAC1
  RAC1,CDC42:GTP:IQGAPs = complex of IQGAP, Active RAC1/CDC42
PMID: 8798539, 17244649, 21730051, 11948177, 9199170
Follows, from another pathway: Activation of RAC1 by the PXN:CRK complex (in PTK6 Regulates RHO GTPases, RAS GTPase and MAP kinases)
Next: step 2

(2) IQGAPs bind F-actin, which is inhibited by calmodulin
Inputs: RAC1,CDC42:GTP:IQGAPs [plasma membrane] + F-actin [cytosol]
Outputs: RAC1,CDC42:GTP:IQGAP:F-actin [plasma membrane]
Where:
  RAC1,CDC42:GTP:IQGAP:F-actin = complex of RAC1,CDC42:GTP:IQGAPs, F-actin
PMID: 9368021, 8756646, 21730051, 17244649, 9199170

Participating genes (5): CDC42, IQGAP1, IQGAP2, IQGAP3, RAC1